LOC105174753 targets
Sesamum indicum, PlantRegMap

Product: NAC transcription factor 56
Method: promoter scan with the factor's binding motif, no further support

Genes with the motif in their promoter (377):
LOC105155231, LOC105155285, LOC105155384, LOC105155428, LOC105155431, LOC105155549, LOC105155595, LOC105155600, LOC105155654, LOC105155770, LOC105155793, LOC105155794, LOC105155856, LOC105155883, LOC105155895, LOC105155901, LOC105155952, LOC105155960, LOC105155986, LOC105156005, LOC105156181, LOC105156224, LOC105156433, LOC105156643, LOC105156667,
LOC105156825, LOC105156886, LOC105156913, LOC105157189, LOC105157254, LOC105157261, LOC105157335, LOC105157367, LOC105157423, LOC105157473, LOC105157768, LOC105157770, LOC105157802, LOC105157828, LOC105157892, LOC105157898, LOC105157899, LOC105158148, LOC105158229, LOC105158266, LOC105158469, LOC105158605, LOC105158625, LOC105158653, LOC105158800,
LOC105158850, LOC105158882, LOC105158908, LOC105158933, LOC105158994, LOC105159002, LOC105159070, LOC105159257, LOC105159313, LOC105159336, LOC105159366, LOC105159431, LOC105159461, LOC105159539, LOC105159729, LOC105159783, LOC105159834, LOC105160023, LOC105160040, LOC105160349, LOC105160365, LOC105160376, LOC105160488, LOC105160559, LOC105160611,
LOC105160709, LOC105160725, LOC105160737, LOC105160800, LOC105160847, LOC105161150, LOC105161187, LOC105161194, LOC105161272, LOC105161356, LOC105161433, LOC105161436, LOC105161461, LOC105161488, LOC105161870, LOC105161976, LOC105162019, LOC105162057, LOC105162071, LOC105162092, LOC105162200, LOC105162266, LOC105162277, LOC105162327, LOC105162329,
LOC105162362, LOC105162436, LOC105162586, LOC105162602, LOC105162623, LOC105162728, LOC105162766, LOC105162770, LOC105162800, LOC105162833, LOC105162956, LOC105162964, LOC105162985, LOC105163181, LOC105163209, LOC105163213, LOC105163347, LOC105163492, LOC105163499, LOC105163580, LOC105163582, LOC105163642, LOC105163657, LOC105163668, LOC105163756,
LOC105164036, LOC105164055, LOC105164069, LOC105164082, LOC105164138, LOC105164153, LOC105164497, LOC105164581, LOC105164624, LOC105164625, LOC105164626, LOC105164666, LOC105164725, LOC105164736, LOC105164750, LOC105164785, LOC105164852, LOC105164867, LOC105164879, LOC105164907, LOC105165103, LOC105165148, LOC105165218, LOC105165731, LOC105165744,
LOC105165746, LOC105165773, LOC105165782, LOC105165852, LOC105166001, LOC105166037, LOC105166099, LOC105166108, LOC105166336, LOC105166340, LOC105166448, LOC105166495, LOC105166638, LOC105166710, LOC105166752, LOC105166778, LOC105166889, LOC105167071, LOC105167171, LOC105167330, LOC105167492, LOC105167548, LOC105167678, LOC105167840, LOC105167966,
LOC105167976, LOC105168116, LOC105168118, LOC105168151, LOC105168192, LOC105168275, LOC105168338, LOC105168350, LOC105168400, LOC105168497, LOC105168641, LOC105168674, LOC105168688, LOC105168696, LOC105168790, LOC105168889, LOC105168913, LOC105168971, LOC105169008, LOC105169236, LOC105169290, LOC105169291, LOC105169312, LOC105169487, LOC105169494,
LOC105169519, LOC105169548, LOC105169557, LOC105169575, LOC105169578, LOC105169588, LOC105169592, LOC105169609, LOC105169636, LOC105169644, LOC105169677, LOC105169706, LOC105169711, LOC105169873, LOC105169992, LOC105170129, LOC105170200, LOC105170226, LOC105170228, LOC105170252, LOC105170266, LOC105170275, LOC105170535, LOC105170545, LOC105170548,
LOC105170651, LOC105170665, LOC105170697, LOC105170788, LOC105170830, LOC105170832, LOC105170911, LOC105170912, LOC105171069, LOC105171081, LOC105171123, LOC105171142, LOC105171304, LOC105171326, LOC105171328, LOC105171346, LOC105171525, LOC105171537, LOC105171613, LOC105171644, LOC105171645, LOC105171660, LOC105171674, LOC105171704, LOC105171730,
LOC105171919, LOC105172020, LOC105172055, LOC105172060, LOC105172311, LOC105172372, LOC105172391, LOC105172604, LOC105172609, LOC105172635, LOC105172651, LOC105172712, LOC105172781, LOC105172817, LOC105172871, LOC105172905, LOC105173004, LOC105173059, LOC105173227, LOC105173262, LOC105173319, LOC105173512, LOC105173658, LOC105173696, LOC105173719,
LOC105173855, LOC105174172, LOC105174223, LOC105174317, LOC105174418, LOC105174429, LOC105174473, LOC105174537, LOC105174634, LOC105174684, LOC105174734, LOC105174922, LOC105174952, LOC105174965, LOC105175009, LOC105175023, LOC105175039, LOC105175073, LOC105175150, LOC105175248, LOC105175407, LOC105175416, LOC105175457, LOC105175468, LOC105175549,
LOC105175801, LOC105175804, LOC105175847, LOC105175850, LOC105175903, LOC105175906, LOC105175912, LOC105176047, LOC105176077, LOC105176215, LOC105176221, LOC105176318, LOC105176402, LOC105176614, LOC105176665, LOC105176719, LOC105176725, LOC105176902, LOC105176933, LOC105176956, LOC105176979, LOC105176981, LOC105177002, LOC105177023, LOC105177096,
LOC105177172, LOC105177209, LOC105177416, LOC105177558, LOC105177614, LOC105177830, LOC105177865, LOC105177870, LOC105177931, LOC105177963, LOC105178028, LOC105178054, LOC105178369, LOC105178548, LOC105178639, LOC105178737, LOC105178800, LOC105178839, LOC105178939, LOC105178961, LOC105179045, LOC105179093, LOC105179101, LOC105179133, LOC105179151,
LOC105179216, LOC105179274, LOC105179277, LOC105179303, LOC105179360, LOC105179373, LOC105179418, LOC105179523, LOC105179602, LOC105179660, LOC105179685, LOC105179756, LOC105179805, LOC105179822, LOC105179944, LOC105179981, LOC105180033, LOC105180295, LOC105180306, LOC105180315, LOC105180352, LOC105180367, TRNAA-UGC, TRNAC-GCA, TRNAG-GCC,
TRNAL-AAG, TRNAY-GUA
